# OMERI02G32260 targets (part 2 of 3)

Organism: Oryza meridionalis
Source: PlantRegMap
Method: promoter scan with the factor's binding motif, no further support

Genes with the motif in their promoter, continued:
OMERI04G25360 OMERI12G01880 OMERI03G33640 OMERI06G25520 OMERI02G24360 OMERI12G01000 OMERI03G22920 OMERI09G06180 NCRNA_828 OMERI03G03210 OMERI07G17580 OMERI08G12550 OMERI10G12330 OMERI03G13510 OMERI01G29300 OMERI03G35760 OMERI04G14860 OMERI02G14380 OMERI12G14930 OMERI07G07460 OMERI01G13730 OMERI07G12600 OMERI07G14500 OMERI07G14410 OMERI03G30300
OMERI05G15950 OMERI01G16910 OMERI07G11340 OMERI10G13790 OMERI05G09840 OMERI11G02750 OMERI04G10620 OMERI03G02760 OMERI12G08530 OMERI01G38530 OMERI10G07010 OMERI09G10590 OMERI11G13840 OMERI11G00270 OMERI02G19320 OMERI02G02040 OMERI03G24410 OMERI10G06520 OMERI09G03140 OMERI07G02310 OMERI10G01440 OMERI05G11380 OMERI03G26070 OMERI06G27510 OMERI01G36070
OMERI12G09310 OMERI03G18740 OMERI01G09040 OMERI03G15250 OMERI03G16870 OMERI01G20460 OMERI07G19650 OMERI02G15820 OMERI09G10520 OMERI12G09910 OMERI09G07270 OMERI12G04470 OMERI01G28210 OMERI10G07860 OMERI03G26260 OMERI06G14970 OMERI02G06730 OMERI05G15960 OMERI11G00030 OMERI08G05380 OMERI06G13800 OMERI12G12120 OMERI04G01280 OMERI10G09450 OMERI04G21820
OMERI11G08730 OMERI01G41560 OMERI01G07520 OMERI09G06520 OMERI09G10960 OMERI04G11770 NCRNA_1160 OMERI06G26980 OMERI12G01870 OMERI08G10260 OMERI11G06010 NCRNA_6979 OMERI06G24580 OMERI08G16190 OMERI10G15150 OMERI10G02240 OMERI11G02570 OMERI01G20050 OMERI02G19110 OMERI12G11690 OMERI11G11530 OMERI04G02500 OMERI09G12590 TRNA_352 OMERI04G09450
OMERI05G19080 OMERI02G21290 OMERI01G34690 OMERI11G01120 OMERI06G15250 OMERI04G11790 OMERI08G07650 OMERI02G29940 OMERI05G22130 OMERI05G13070 OMERI04G14730 OMERI03G04190 OMERI02G36300 OMERI02G33060 OMERI05G19510 OMERI03G10870 OMERI05G01900 OMERI02G06840 OMERI03G13560 OMERI10G10010 OMERI09G08730 OMERI04G11570 OMERI01G37560 OMERI01G03970 OMERI03G23540
OMERI02G03430 OMERI02G11710 OMERI03G35680 OMERI01G11260 OMERI10G01760 OMERI04G04420 OMERI11G04190 OMERI11G05840 OMERI06G08460 OMERI06G27110 OMERI03G00750 OMERI04G12680 OMERI01G13140 OMERI01G31950 OMERI04G19530 OMERI02G17680 OMERI03G15020 OMERI02G12560 OMERI11G03060 OMERI07G22410 OMERI08G15460 OMERI08G01520 OMERI01G08960 OMERI08G08330 OMERI08G03570
OMERI09G10320 OMERI04G26260 OMERI12G11580 OMERI07G12530 OMERI01G24450 OMERI04G06190 OMERI04G00020 OMERI08G01330 OMERI02G22790 OMERI02G33530 TRNA_243 OMERI01G04020 OMERI07G00010 OMERI03G20220 OMERI04G17090 OMERI03G15000 OMERI03G07790 OMERI10G14600 OMERI08G15260 OMERI03G10200 OMERI02G30620 OMERI03G25190 OMERI07G13310 OMERI11G12230 OMERI07G22780
OMERI01G38380 OMERI06G01980 OMERI04G04290 OMERI03G10590 OMERI07G05690 OMERI04G19770 OMERI08G02610 OMERI03G27470 OMERI03G31900 OMERI08G05240 OMERI01G34870 OMERI08G17210 OMERI11G09250 OMERI08G12680 OMERI11G02760 OMERI09G06210 OMERI11G05680 OMERI05G15240 OMERI10G07600 OMERI01G12880 OMERI01G38790 OMERI09G10800 OMERI05G05950 OMERI01G09700 OMERI08G14060
OMERI04G17680 OMERI04G06580 TRNA_156 OMERI03G15140 OMERI06G11360 OMERI01G03580 OMERI04G21130 OMERI12G02570 OMERI11G04410 OMERI10G00200 OMERI02G35880 OMERI02G12680 OMERI04G20790 OMERI03G15690 OMERI03G07860 OMERI06G04870 OMERI07G19310 OMERI02G14620 OMERI05G18530 OMERI01G07920 OMERI04G15690 OMERI09G04420 OMERI08G18330 OMERI03G27440 OMERI03G21110
OMERI09G02400 OMERI03G29080 OMERI12G13770 OMERI01G39890 OMERI11G00750 OMERI06G11020 OMERI07G05370 OMERI12G14360 OMERI03G14230 OMERI03G37240 OMERI02G35040 OMERI02G33450 OMERI06G21810 OMERI11G12560 OMERI10G11200 OMERI04G14210 OMERI03G36550 OMERI03G18010 OMERI09G01210 OMERI07G04350 OMERI02G29280 OMERI03G26760 OMERI03G35170 OMERI01G12420 OMERI07G01130
OMERI09G11140 OMERI06G10910 OMERI05G09170 OMERI07G01430 OMERI05G21750 OMERI07G22060 OMERI04G15600 OMERI03G13050 OMERI01G31810 OMERI12G13340 OMERI08G03350 OMERI11G14810 OMERI08G00970 OMERI10G13390 OMERI04G24410 OMERI05G21780 OMERI08G16620 OMERI06G10690 OMERI01G23170 OMERI02G35190 OMERI07G04090 OMERI03G35390 OMERI01G24710 OMERI11G12810 OMERI06G12720
OMERI07G01540 OMERI06G27420 OMERI07G02170 OMERI03G26530 OMERI11G11660 OMERI05G19340 OMERI08G05700 OMERI07G02710 OMERI02G32210 OMERI08G12390 OMERI01G01000 OMERI12G13830 OMERI08G03170 OMERI03G31270 OMERI10G11220 OMERI03G29520 OMERI07G15070 OMERI10G03420 OMERI03G16270 OMERI06G27740 OMERI03G18250 OMERI07G20790 OMERI11G01370 OMERI09G07900 OMERI08G02500
OMERI01G05660 OMERI03G11590 OMERI06G20400 OMERI06G06820 OMERI09G08070 OMERI09G06250 OMERI07G06290 OMERI05G19260 OMERI02G20400 OMERI02G16470 OMERI07G09440 OMERI08G12690 OMERI07G05000 OMERI07G20220 OMERI07G22660 OMERI03G05550 OMERI03G19350 OMERI07G11840 OMERI12G03040 OMERI08G08970 NCRNA_1318 OMERI01G24360 OMERI08G05490 OMERI03G15730 OMERI07G00740
OMERI01G23720 OMERI06G21500 OMERI09G03520 OMERI02G07840 OMERI07G19210 OMERI02G02630 OMERI01G39410 OMERI05G14750 OMERI02G35010 OMERI02G09150 OMERI03G37580 OMERI06G14480 OMERI04G07860 OMERI03G15970 OMERI02G15130 OMERI07G01450 OMERI03G29970 OMERI02G33180 OMERI04G06120 OMERI03G25700 OMERI01G05580 NCRNA_456 OMERI05G02800 NCRNA_1307 OMERI09G13290
OMERI02G31180 OMERI02G28290 NCRNA_1170 OMERI02G32330 OMERI09G03720 OMERI07G06320 NCRNA_402 OMERI04G13600 OMERI02G27960 OMERI09G06070 OMERI03G37010 OMERI04G05590 OMERI10G13880 OMERI02G08110 OMERI07G06110 OMERI03G37530 OMERI08G15250 OMERI10G08240 OMERI03G18110 OMERI12G10490 OMERI07G20410 OMERI02G24950 OMERI01G15190 OMERI03G33280 OMERI04G26040
OMERI03G20190 OMERI12G11660 OMERI02G03240 OMERI02G31720 OMERI04G14400 OMERI02G27820 OMERI02G19050 OMERI07G19140 OMERI02G32530 OMERI03G03820 OMERI05G01770 OMERI04G11860 OMERI11G02740 OMERI04G15820 TRNA_81 OMERI01G07940 OMERI11G11470 OMERI03G19580 OMERI07G09990 OMERI01G13030 OMERI03G05840 OMERI05G14490 OMERI02G28720 OMERI12G13800 OMERI08G02740
OMERI03G24440 OMERI08G08740 OMERI07G19370 OMERI01G01050 OMERI12G12150 OMERI06G25630 OMERI05G21080 OMERI07G14560 OMERI06G14540 OMERI05G11570 OMERI03G24510 OMERI02G13050 OMERI07G02010 OMERI09G09210 OMERI09G03180 OMERI10G12670 OMERI04G04990 OMERI02G16490 OMERI06G16740 OMERI05G14160 OMERI06G22120 OMERI03G13360 OMERI06G10220 OMERI01G33820 OMERI04G10070
OMERI05G12580 OMERI01G05460 OMERI02G18220 OMERI06G14050 OMERI06G20280 OMERI03G21930 OMERI05G17490 OMERI02G14970 OMERI03G32360 OMERI07G07060 OMERI03G13730 NCRNA_531 OMERI03G21250 OMERI10G08500 OMERI10G00980 OMERI12G07780 OMERI03G29030 OMERI02G04870 OMERI05G22580 OMERI04G08860 OMERI01G39280 OMERI07G04440 OMERI08G07320 OMERI11G09240 OMERI08G17540
OMERI12G12180 OMERI05G21340 OMERI12G13030 OMERI06G09610 OMERI04G11280 OMERI08G18140 OMERI11G10410 OMERI01G34600 OMERI02G01020 OMERI10G06370 OMERI08G03820 OMERI03G28970 OMERI03G33520 OMERI05G11510 OMERI10G09430 OMERI07G23800 OMERI01G10310 OMERI02G07870 OMERI01G10160 OMERI01G09310 OMERI09G09480 OMERI04G09370 OMERI03G30230 OMERI01G08600 OMERI11G11490
OMERI10G07970 OMERI05G05930 OMERI02G27690 OMERI02G08930 OMERI02G27510 OMERI10G04990 OMERI01G17110 OMERI02G23090 OMERI12G07960 OMERI04G17910 OMERI02G13110 OMERI06G11510 OMERI06G25770 OMERI07G22310 OMERI02G22240 OMERI01G02580 OMERI10G13270 OMERI01G21680 OMERI02G16180 OMERI08G15370 OMERI02G23900 OMERI05G21820 OMERI04G08130 OMERI02G15540 OMERI07G16150
OMERI07G09170 OMERI07G23790 OMERI11G10540 OMERI02G29480 OMERI05G03860 OMERI02G12240 OMERI06G01250 OMERI10G08550 OMERI01G08240 TRNA_467 OMERI07G01230 OMERI05G09230 OMERI02G19380 OMERI04G24560 OMERI07G08250 OMERI10G11540 OMERI12G09960 OMERI01G37760 OMERI03G35360 OMERI12G10740 NCRNA_6675 OMERI03G22690 OMERI09G10040 OMERI05G15730 OMERI04G00040
OMERI11G12100 OMERI05G03980 OMERI11G12550 OMERI06G05220 OMERI11G01980 OMERI07G02250 OMERI05G18720 OMERI02G08690 OMERI02G34280 OMERI06G01530 OMERI08G04170 OMERI01G27440 NCRNA_1932 OMERI05G17100 OMERI06G07850 OMERI11G08970 OMERI06G25910 OMERI05G17400 OMERI07G07790 OMERI03G15100 OMERI09G06260 OMERI03G34330 OMERI11G07930 OMERI06G07920 OMERI03G16770
OMERI04G16450 OMERI01G27610 OMERI08G16910 OMERI11G01840 OMERI01G10110 OMERI04G19130 OMERI02G10060 OMERI05G09850 OMERI07G08620 OMERI10G11430 OMERI03G03700 OMERI12G10380 OMERI01G35320 OMERI02G27890 OMERI05G12050 OMERI07G02280 OMERI03G22540 OMERI01G06090 OMERI12G07470 OMERI02G24740 TRNA_518 OMERI01G03750 OMERI11G04120 OMERI08G14150 OMERI03G22070
OMERI02G16950 OMERI01G00060 OMERI09G01200 OMERI01G18310 OMERI10G01700 OMERI06G01670 OMERI03G24990 OMERI04G07010 OMERI01G33610 OMERI02G12540 OMERI02G28990 OMERI06G16080 OMERI02G35230 OMERI09G11460 OMERI01G17650 OMERI01G31690 OMERI06G20840 OMERI01G31220 OMERI01G11190 OMERI05G20250 OMERI05G05460 OMERI08G01000 OMERI07G18730 OMERI02G11230 NCRNA_453
OMERI05G08050 OMERI11G02780 OMERI08G17600 OMERI04G23030 OMERI02G33810 OMERI05G22270 OMERI03G27150 OMERI04G10230 OMERI08G08880 OMERI02G23910 OMERI05G10370 OMERI06G14760 OMERI12G09990 OMERI03G17680 OMERI12G02500 OMERI05G07330 OMERI05G10340 OMERI02G14230 OMERI12G07310 OMERI01G24020 OMERI02G20140 OMERI11G07410 OMERI01G28360 OMERI07G18890 OMERI10G08450
OMERI02G01080 OMERI04G07560 OMERI12G08190 OMERI03G33110 OMERI03G17790 OMERI02G00700 OMERI11G13960 OMERI07G02370 OMERI09G03600 OMERI05G02810 OMERI01G39330 OMERI03G18910 OMERI07G13700 OMERI04G17260 OMERI02G16060 OMERI03G06460 OMERI07G18390 OMERI04G22890 OMERI03G15870 OMERI03G30190 NCRNA_70 OMERI01G33260 OMERI12G00770 OMERI06G03960 OMERI06G26240
OMERI12G00600 OMERI01G35800 OMERI05G17000 OMERI02G02010 OMERI10G12860 OMERI04G05490 OMERI10G10290 OMERI05G18960 OMERI08G08550 OMERI02G01130 OMERI02G35990 OMERI01G19700 OMERI07G07050 OMERI07G11360 OMERI06G25870 NCRNA_858 OMERI08G01620 OMERI11G12480 OMERI11G03690 OMERI02G10220 OMERI06G09770 OMERI05G20170 OMERI08G08370 OMERI03G16660 OMERI04G26140
OMERI05G00280 OMERI07G08980 OMERI02G20740 OMERI05G03190 NCRNA_246 NCRNA_7131 OMERI06G00780 OMERI04G07420 OMERI03G00860 OMERI02G10380 OMERI11G10610 OMERI03G35260 OMERI01G39210 OMERI03G18450 OMERI03G30850 OMERI06G08410 OMERI11G07180 OMERI07G21080 OMERI04G08740 OMERI08G06440 OMERI01G36620 OMERI12G14770 OMERI02G19420 OMERI05G24030 OMERI06G07250
OMERI02G01770 OMERI02G05220 OMERI12G10630 OMERI12G05450 OMERI04G01120 OMERI11G14160 OMERI09G04580 OMERI07G23280 OMERI01G20750 OMERI11G01200 OMERI03G22100 OMERI01G02090 OMERI01G36180 OMERI02G19440 OMERI03G09700 OMERI06G02330 OMERI09G06690 OMERI07G00110 OMERI03G24310 OMERI07G15590 OMERI02G20010 OMERI07G03270 OMERI11G14750 OMERI03G15230 OMERI07G11690
OMERI03G18350 OMERI04G22610 OMERI01G39880 OMERI06G23240 OMERI12G11220 OMERI03G13860 OMERI06G21840 OMERI03G30180 OMERI01G07460 OMERI05G22730 OMERI11G03480 OMERI06G24950 OMERI06G11850 OMERI01G29200 OMERI12G15040 OMERI02G22400 OMERI04G26200 OMERI06G05120 OMERI06G12900 OMERI07G06690 OMERI10G15210 OMERI12G03980 OMERI11G18070 OMERI03G23720 OMERI07G00960
OMERI01G11580 OMERI07G10490 OMERI11G03630 OMERI08G12240 OMERI10G07110 OMERI09G01940 OMERI02G13730 OMERI01G14400 OMERI03G37450 OMERI02G34860 OMERI09G03290 OMERI01G40500 OMERI04G17240 OMERI11G15170 OMERI03G02240 OMERI08G13610 OMERI02G23180 OMERI06G24340 OMERI03G00650 OMERI08G02380 OMERI02G15030 OMERI02G28130 OMERI04G19520 OMERI07G08530 OMERI02G15950
OMERI02G34000 OMERI03G30950 OMERI04G08900 OMERI02G02280 OMERI01G41600 OMERI02G34800 OMERI04G01300 OMERI04G13760 OMERI01G08760 OMERI02G24400 OMERI01G29290 OMERI08G00550 OMERI03G24540 OMERI04G15490 OMERI05G12980 OMERI01G39320 OMERI02G15250 OMERI01G23020 OMERI08G16660 OMERI02G23130 OMERI01G05210 OMERI12G13130 OMERI09G06600 OMERI03G17910 OMERI03G31550
OMERI01G08190 OMERI05G13210 OMERI01G18630 OMERI08G14920 OMERI04G17290 OMERI11G11130 OMERI01G34370 OMERI05G23660 OMERI05G04380 OMERI06G07540 OMERI04G12750 OMERI07G03920 OMERI11G02520 OMERI03G23980 OMERI12G00630 OMERI04G05740 OMERI05G09240 OMERI07G02520 OMERI09G02580 OMERI03G00640 OMERI04G14380 OMERI11G11410 OMERI11G03350 OMERI09G06550 OMERI02G12080
OMERI06G02970 OMERI10G11460 OMERI07G04790 OMERI08G04760 OMERI07G00370 OMERI01G05530 OMERI10G03110 OMERI05G18360 OMERI05G05820 OMERI02G26500 OMERI08G07200 OMERI06G17740 OMERI03G10540 OMERI09G08130 OMERI06G19730 OMERI04G15790 OMERI03G17110 OMERI03G34700 OMERI07G06860 OMERI11G19060 OMERI04G02810 NCRNA_557 OMERI01G01740 OMERI02G09300 OMERI01G32520
OMERI06G13590 OMERI02G03110 OMERI04G23280 OMERI02G34960 OMERI06G19280 OMERI05G03670 OMERI10G09090 OMERI07G12470 OMERI02G10180 OMERI01G30270 OMERI03G02010 OMERI02G23650 OMERI05G23150 OMERI11G15790 OMERI11G02530 OMERI11G02950 OMERI02G09000 OMERI06G09520 OMERI06G27800 OMERI04G09700 OMERI01G02760 OMERI10G07030 OMERI07G16660 OMERI09G00110 OMERI08G09820
OMERI01G18830 OMERI06G09560 OMERI03G31890 OMERI05G12880 OMERI03G19970 OMERI08G17330 OMERI09G13570 OMERI04G01720 OMERI11G05130 OMERI02G24850 OMERI06G14860 OMERI01G13590 OMERI01G02570 OMERI03G13000 OMERI02G21060 OMERI05G01940 OMERI06G05270 OMERI09G00210 OMERI11G04900 OMERI02G19130 OMERI10G13700 OMERI08G17090 OMERI12G09980 OMERI04G25220 OMERI01G32910
OMERI02G26290 OMERI02G28000 OMERI11G04720 OMERI11G16880 OMERI01G40380 OMERI11G00920 OMERI02G23400 OMERI09G01910 OMERI02G03250 OMERI03G12050 OMERI05G11480 OMERI02G33430 OMERI02G11190 OMERI07G11620 OMERI04G00960 OMERI10G12030 OMERI02G03080 OMERI05G05010 OMERI10G07740 OMERI01G13610 OMERI03G07300 OMERI12G13860 OMERI07G07990 OMERI04G23660 OMERI05G03920
OMERI07G13210 OMERI03G25030 OMERI10G00810 OMERI03G28640 OMERI03G15600 OMERI07G06890 OMERI01G07670 OMERI10G04100 OMERI03G12100 OMERI05G12710 OMERI02G02150 OMERI06G11160 OMERI03G06210 OMERI06G18730 NCRNA_410 OMERI06G26880 OMERI01G06430 OMERI01G00430 NCRNA_7106 OMERI01G12600 OMERI03G17770 OMERI01G09260 OMERI02G32970 OMERI01G20940 OMERI07G02240
OMERI01G19090 OMERI05G16090 OMERI02G16790 TRNA_423 OMERI02G20710 OMERI01G19060 OMERI04G18970 OMERI08G03260 OMERI06G17320 OMERI02G24630 OMERI02G05880 OMERI01G13460 OMERI08G14390 OMERI05G03730 OMERI01G16180 OMERI03G00920 OMERI08G07770 OMERI11G06950 OMERI06G20270 OMERI03G09890 OMERI04G09210 OMERI03G06220 OMERI05G02660 OMERI02G11380 OMERI04G13690
OMERI02G05180 OMERI04G02100 OMERI10G07460 OMERI03G30480 OMERI08G01250 OMERI11G10600 OMERI11G09920 OMERI09G05800 OMERI01G29170 OMERI01G08060 OMERI12G04630 OMERI03G33330 OMERI07G10370 OMERI01G10100 OMERI04G02440 OMERI05G02020 OMERI01G12630 OMERI04G02300 OMERI06G08230 OMERI07G01680 OMERI08G10930 OMERI01G06390 OMERI09G00910 OMERI01G26940 OMERI12G04510
OMERI09G13560 OMERI05G22940 OMERI02G01060 OMERI02G21380 OMERI06G26430 OMERI01G05510 OMERI02G03070 OMERI04G24730 OMERI01G17740 OMERI04G05730 NCRNA_1368 OMERI09G07460 OMERI11G00590 OMERI04G13210 OMERI02G07730 OMERI04G07980 OMERI12G02680 OMERI02G08030 OMERI12G10480 OMERI11G03430 OMERI02G05890 OMERI06G01200 OMERI05G13890 NCRNA_877 OMERI01G27000
OMERI03G27410 OMERI01G18600 OMERI02G29340 OMERI06G01320 OMERI07G00310 OMERI06G01380 OMERI03G11160 OMERI02G08840 OMERI06G20290 OMERI09G06560 OMERI06G10900 OMERI09G01690 OMERI01G25770 OMERI08G17350 OMERI04G13300 OMERI07G07310 OMERI11G01990 OMERI10G07150 OMERI12G01390 OMERI09G13470 OMERI02G00360 NCRNA_764 OMERI04G03770 OMERI02G10580 OMERI04G20230
OMERI07G19780 OMERI03G06270 OMERI01G27180 OMERI01G09160 OMERI09G11660 OMERI02G23530 OMERI01G37300 OMERI12G01750 OMERI06G25490 OMERI06G13290 OMERI11G02350 OMERI01G34090 OMERI10G09340 OMERI11G07370 OMERI11G01330 OMERI01G08450 OMERI11G02540 OMERI10G12820 OMERI10G04930 OMERI05G17410 OMERI11G05220 OMERI02G22260 OMERI10G05910 OMERI04G03420 OMERI12G07450
OMERI08G18590 OMERI03G14030 OMERI01G13120 OMERI06G06460 OMERI02G29640 OMERI03G27480 OMERI05G15430 OMERI02G01610 OMERI09G09010 OMERI04G17860 OMERI07G08220 OMERI11G05980 OMERI05G17710 OMERI01G05890 OMERI09G00470 OMERI05G00430 OMERI11G02730 OMERI02G05310 OMERI07G18620 OMERI01G00660 OMERI09G11270 OMERI07G21460 OMERI07G06910 OMERI06G01150 OMERI04G25290
OMERI06G27220 OMERI02G24320 OMERI09G01440 OMERI07G19170 OMERI01G37780 OMERI11G18050 OMERI03G23900 OMERI11G12880 OMERI05G16340 OMERI06G07570 OMERI01G21960 OMERI02G13080 OMERI06G10460 OMERI01G32530 OMERI09G14570 OMERI02G09810 OMERI02G18400 OMERI02G29580 OMERI01G30850 OMERI07G19630 OMERI09G07990 OMERI09G02230 OMERI06G23320 OMERI06G26780 OMERI09G01240
OMERI03G31320 OMERI11G17800 OMERI12G09040 OMERI12G11120 OMERI11G04100 OMERI06G02090 OMERI04G15910 OMERI04G20710 OMERI01G41220 MCM7 OMERI11G03670 OMERI02G22420 OMERI05G01370 OMERI04G17830 OMERI03G17620 NCRNA_347 OMERI05G06120 OMERI03G17300 NCRNA_997 OMERI03G21290 OMERI03G27280 OMERI11G16040 OMERI09G09700 OMERI12G01860 OMERI03G22760
OMERI04G00850 OMERI03G29720 OMERI12G05160 OMERI09G06890 OMERI06G01170 OMERI01G00590 OMERI08G12050 OMERI03G34010 OMERI10G14240 OMERI04G07850 NCRNA_7000 OMERI01G26100 MED20 OMERI03G03460 OMERI12G00540 OMERI06G09680 OMERI07G09310 NCRNA_2105 OMERI03G03430 OMERI03G25020 OMERI11G16310 OMERI03G30670 OMERI05G05090 OMERI09G09000 OMERI06G14310
OMERI08G07310 OMERI12G10770 OMERI12G08200 OMERI02G11300 OMERI05G15530 OMERI03G18050 OMERI02G25570 OMERI12G04310 OMERI03G08420 OMERI01G02650 OMERI03G00730 NCRNA_748 OMERI04G06200 OMERI12G09970 OMERI01G31860 OMERI06G04320 OMERI10G12390 OMERI06G21590 OMERI12G13120 OMERI10G05170 OMERI11G12190 OMERI03G19300 OMERI03G33100 OMERI09G05900 OMERI03G29850
OMERI04G16760 OMERI07G22070 OMERI04G01340 OMERI10G09330 OMERI04G21580 OMERI09G14610 OMERI05G07750 OMERI06G20570 OMERI02G33590 OMERI03G02990 OMERI12G11140 OMERI04G25950 OMERI08G09180 OMERI11G18710 OMERI07G19980 OMERI02G13010 OMERI08G13010 OMERI01G22520 OMERI10G01810 OMERI02G33550 OMERI05G22010 OMERI03G35700 OMERI07G16130 OMERI05G23880 OMERI01G32660
OMERI10G04580 OMERI10G13990 OMERI03G01010 OMERI03G34130 OMERI03G22340 OMERI01G13780 OMERI06G03280 NCRNA_985 OMERI11G07040 OMERI01G14810 TRNA_50 OMERI08G05270 OMERI03G36450 OMERI10G12840 OMERI12G07280 OMERI02G23740 OMERI08G14140 OMERI11G06930 OMERI08G09670 OMERI04G15280 NCRNA_143 OMERI03G26960 OMERI04G02370 OMERI03G11800 OMERI02G07110
OMERI01G38410 OMERI10G07630 OMERI01G30060 OMERI02G13170 OMERI01G11050 OMERI05G22670 OMERI01G42040 OMERI11G14870 OMERI01G04760 OMERI03G28260 OMERI03G27300 NCRNA_1880 OMERI03G15130 OMERI03G09710 OMERI07G14680 OMERI07G13370 OMERI05G04400 NCRNA_979 OMERI11G18780 OMERI03G26490 OMERI01G17450 TRNA_527 OMERI08G05600 OMERI01G29090 OMERI04G13520
OMERI03G05820 OMERI08G11840 OMERI06G05550 OMERI01G03130 OMERI02G22920 OMERI08G12220 OMERI07G06780 OMERI05G20280 OMERI03G16280 OMERI02G35170 OMERI02G12310 OMERI07G16020 OMERI06G10190 OMERI07G00410 OMERI06G20350 OMERI01G13070 OMERI02G17290 OMERI11G18860 OMERI07G09080 OMERI04G21170 OMERI07G13840 OMERI06G19050 OMERI05G10760 OMERI08G07850 OMERI02G29470
OMERI01G40110 OMERI06G19340 OMERI07G18300 OMERI02G13820 OMERI06G04680 OMERI09G10670 OMERI01G32270 OMERI09G13710 OMERI10G06530 OMERI02G17440 OMERI12G14370 OMERI08G00490 OMERI07G17070 OMERI04G21950 OMERI12G02660 OMERI06G04080 OMERI11G12850 OMERI03G31350 OMERI12G01600 OMERI05G23120 OMERI12G02900 OMERI01G37460 OMERI05G06480 OMERI04G23830 OMERI06G04650
OMERI11G06330 OMERI05G01480 OMERI04G06140 OMERI06G28260 OMERI05G13110 OMERI02G06280 OMERI03G00050 OMERI01G34460 OMERI11G14530 OMERI06G05040 OMERI04G24100 OMERI02G25390 OMERI02G26970 OMERI04G18750 OMERI07G18420 OMERI09G08180 OMERI05G21240 OMERI02G02460 OMERI05G08460 OMERI01G12470 OMERI09G10400 OMERI01G08900 OMERI01G09080 NCRNA_895 OMERI05G20160
OMERI11G07010 OMERI07G11880 OMERI12G08890 NCRNA_1416 OMERI02G11600 OMERI02G08950 OMERI05G23380 OMERI12G01760 OMERI05G22250 OMERI02G10300 OMERI06G22070 OMERI05G12740 OMERI11G13050 OMERI03G27060 OMERI01G16370 OMERI01G29120 OMERI02G24610 OMERI05G07690 OMERI02G26670 OMERI02G06970 OMERI03G36980 OMERI05G14930 OMERI03G22590 OMERI11G11260 OMERI02G03260
NCRNA_297 OMERI01G11570 OMERI03G31040 OMERI07G03770 OMERI10G10130 OMERI05G11210 OMERI05G18340 OMERI12G10110 OMERI06G04300 OMERI04G12010 OMERI03G01600 OMERI02G33700 OMERI02G26870 OMERI04G16190 OMERI03G21760 OMERI11G05660 OMERI06G18960 OMERI05G08100 OMERI05G19300 OMERI01G29280 TRNA_415 OMERI07G13960 OMERI04G07140 OMERI01G18690 OMERI08G01880
OMERI06G04670 OMERI03G02400 OMERI01G09210 OMERI03G27020 OMERI12G05610 OMERI01G23900 OMERI07G19660 OMERI03G33340 OMERI03G10150 OMERI05G19690 OMERI09G11480 OMERI12G15120 OMERI04G03060 OMERI07G08990 OMERI03G25120 OMERI01G29350 OMERI01G18970 OMERI07G09200 OMERI01G15270 OMERI04G12470 OMERI01G25910 OMERI01G22560 OMERI03G17230 OMERI07G23450 OMERI10G15200
OMERI02G19750 OMERI01G26070 OMERI06G21650 OMERI05G22360 OMERI01G08580 OMERI08G11240 OMERI03G34030 OMERI01G08340 OMERI10G09530 NCRNA_891 OMERI08G15360 OMERI04G00460 OMERI04G25600 OMERI06G07470 OMERI07G12770 OMERI09G08430 OMERI01G00370 OMERI12G10700 OMERI06G23510 OMERI11G06560 OMERI07G02810 OMERI01G30710 OMERI01G21140 OMERI06G12310 OMERI09G01390
OMERI11G11250 OMERI08G00940 OMERI06G24370 OMERI12G10620 OMERI04G21870 OMERI11G08280 OMERI02G18620 OMERI02G32110 OMERI01G20030 OMERI09G08940 OMERI03G30280 OMERI11G19050 NCRNA_629 OMERI12G04720 OMERI06G04070 OMERI07G10650 OMERI06G05630 TRNA_479 OMERI07G11950 OMERI05G11350 OMERI01G14780 OMERI02G22700 OMERI02G31890 OMERI12G12690 OMERI06G18760
OMERI01G25780 OMERI09G02480 OMERI08G04070 OMERI07G02210 OMERI01G04940 OMERI01G23110 OMERI11G13710 OMERI06G07360 OMERI12G14020 OMERI11G14770 OMERI09G13100 OMERI11G17910 OMERI02G35970 OMERI03G27230 NCRNA_1101 OMERI03G26100 OMERI01G25390 OMERI01G18190 OMERI06G26970 OMERI08G05890 OMERI10G08040 OMERI09G10910 OMERI04G16790 OMERI08G11600 OMERI04G00270
OMERI06G05170 OMERI11G17930 OMERI03G23060 OMERI06G04550 OMERI04G20640 OMERI03G01840 OMERI06G20750 OMERI02G23870 OMERI01G14730 OMERI07G14370 OMERI07G19180 OMERI03G33680 TRNA_342 OMERI06G17680 OMERI12G13310 OMERI10G04540 OMERI04G11940 OMERI01G21790 OMERI07G20650 NCRNA_971 OMERI02G11120 OMERI09G05230 OMERI07G20070 OMERI05G15060 OMERI02G11090
OMERI03G22460 OMERI03G27550 OMERI09G14280 OMERI02G33080 OMERI09G03490 OMERI11G04430 OMERI01G29960 OMERI06G00870 OMERI08G00320 OMERI01G38250 OMERI10G14250 OMERI01G23360 OMERI05G21200 OMERI02G33440 OMERI07G00060 OMERI07G11330 OMERI09G04340 OMERI04G09780 TRNA_191 OMERI11G16490 OMERI01G08890 OMERI03G31220 OMERI11G02580 OMERI02G13970 OMERI04G01840
NCRNA_1699 OMERI02G33050 OMERI09G10790 OMERI07G19890 OMERI01G10650 OMERI07G16960 OMERI05G16130 OMERI02G30480 OMERI01G32630 OMERI04G05330 OMERI02G18800 OMERI02G08780 NCRNA_391 OMERI05G19850 OMERI02G32500 OMERI10G14370 OMERI09G14290 OMERI11G18870 OMERI06G11720 OMERI08G17820 OMERI12G12790 OMERI03G12630 OMERI03G18000 OMERI11G00290 OMERI02G27170
OMERI06G15500 OMERI08G01240 OMERI03G06750 OMERI03G03030 OMERI08G02600 OMERI05G21590 OMERI09G08610 OMERI05G15070 OMERI04G12430 OMERI06G18080 OMERI05G19640 OMERI01G07580 OMERI04G22480 NCRNA_772 OMERI08G13440 OMERI10G07820 OMERI06G03480 OMERI12G12490 OMERI06G03880 OMERI03G09360 OMERI12G03200 OMERI01G39340 OMERI05G22370 OMERI08G15730 TRNA_8
OMERI01G41700 OMERI03G05770 OMERI01G22080 OMERI04G10220 OMERI01G24310 OMERI03G17540 OMERI07G19690 OMERI12G12460 OMERI10G08710 OMERI01G03440 OMERI06G22160 OMERI03G28460 OMERI07G12080 OMERI02G29400 OMERI06G19160 OMERI03G10560 OMERI12G08040 OMERI11G17960 OMERI04G02230 OMERI06G21310 OMERI11G03860 OMERI06G16900 OMERI10G11360 OMERI06G09670 NCRNA_459
OMERI07G09230 OMERI10G07140 OMERI02G35790 OMERI06G11780 OMERI08G12730 OMERI07G17900 OMERI05G23070 OMERI05G08590 OMERI03G14450 OMERI04G17390 OMERI10G07040 OMERI11G01460 OMERI02G29870 OMERI03G18790 OMERI03G34140 OMERI01G29710 OMERI02G01380 OMERI02G08040 OMERI02G16880 OMERI09G00530 OMERI05G16910 OMERI02G31170 OMERI10G06790 OMERI03G31210 OMERI03G18160
OMERI11G00260 NCRNA_785 OMERI02G28210 OMERI03G12760 OMERI09G05820 OMERI02G05810 OMERI03G28290 OMERI06G04240 OMERI07G05410 OMERI06G20900 OMERI04G19460 OMERI10G14400 OMERI01G00340 OMERI08G17080 OMERI04G12880 OMERI01G04320 OMERI07G09270 OMERI01G37480 OMERI11G15490 TRNA_184 OMERI03G29810 OMERI02G35140 OMERI06G14750 OMERI11G14240 OMERI05G13910
OMERI11G08830 OMERI01G24140 OMERI11G00570 OMERI01G42300 OMERI02G35370 OMERI04G19600 OMERI02G29650 OMERI01G33430 OMERI03G25600 OMERI06G24600 OMERI01G22420 OMERI06G03430 OMERI02G04000 OMERI08G00520 OMERI06G12920 OMERI03G03320 OMERI06G27470 OMERI08G01510 OMERI02G00530 OMERI01G08300 OMERI06G03030 OMERI06G26180 OMERI07G01920 OMERI02G36270 OMERI12G14790
OMERI12G08400 OMERI10G07670 OMERI09G12940 OMERI04G25380 OMERI06G10440 OMERI02G17280 OMERI04G02420 OMERI06G22500 OMERI06G25750 OMERI11G13210 OMERI09G13090 OMERI07G09510 OMERI05G11220 OMERI08G04140 OMERI03G17530 OMERI09G03320 OMERI04G01200 OMERI05G20540 OMERI06G11430 OMERI06G12060 OMERI05G09350 OMERI06G02420 OMERI07G15120 OMERI09G07890 OMERI03G29130
OMERI01G17410 OMERI09G08260 OMERI03G11940 OMERI06G15640 OMERI01G32460 OMERI02G31670 OMERI03G36890 OMERI03G37960 OMERI02G35360 OMERI03G21510 OMERI08G07980 OMERI11G03660 OMERI06G09020 OMERI11G17380 OMERI01G05620 OMERI11G05310 OMERI01G41300 NCRNA_1004 OMERI07G00770 OMERI03G24550 OMERI10G13320 OMERI02G15170 OMERI05G00980 OMERI09G00740 OMERI09G06350
OMERI05G12080 OMERI09G05810 OMERI03G06700 OMERI06G09320 OMERI11G01800 OMERI07G23650 OMERI01G31280 OMERI12G13350 OMERI08G02270 OMERI07G10870 OMERI10G11870 OMERI03G10160 OMERI01G27080 OMERI04G12140 OMERI06G26310 OMERI05G06770 OMERI02G03520 OMERI10G10040 OMERI02G21460 OMERI05G20310 OMERI02G28020 OMERI04G22830 OMERI11G16190 OMERI07G04630 OMERI02G21980
OMERI08G14980 OMERI11G05190 OMERI03G24240 OMERI03G18020 OMERI08G04100 OMERI04G17130 OMERI03G04530 OMERI06G18600 OMERI09G10600 OMERI08G06500 OMERI01G41900 OMERI06G10950 OMERI02G29100 OMERI11G19010 OMERI10G12250 OMERI11G02660 OMERI10G13660 OMERI01G19270 OMERI08G01020 OMERI01G34150 OMERI01G28080 OMERI02G17820 OMERI06G22220 OMERI05G16010 OMERI03G06160
OMERI01G06060 OMERI12G01450 OMERI02G21760 OMERI01G38310 OMERI01G07420 OMERI01G32000 OMERI05G01740 OMERI03G34460 OMERI10G02340 NCRNA_17 OMERI04G02730 OMERI02G02260 OMERI10G14720 OMERI06G02910 OMERI04G04730 OMERI03G34190 OMERI06G27730 OMERI04G23910 OMERI11G16450 OMERI05G19470 OMERI01G03840 OMERI01G32040 OMERI01G19800 OMERI01G20420 OMERI02G15750
OMERI02G02910 OMERI01G40790 OMERI09G13660 OMERI11G17410 OMERI01G04000 OMERI05G14090 OMERI10G01020 OMERI01G18480 OMERI06G14020 OMERI03G16840 OMERI07G02510 OMERI02G36210 OMERI08G01350 OMERI07G13950 OMERI03G28830 OMERI07G12230 OMERI11G17050 OMERI09G04540 OMERI09G08900 OMERI03G18140 OMERI08G02310 OMERI01G42200 OMERI10G13510 OMERI05G18000 OMERI01G05480
OMERI03G13390 OMERI12G01100 OMERI08G00090 OMERI06G07560 OMERI05G10630 OMERI10G03520 OMERI11G03020 OMERI10G13870 OMERI05G02310 OMERI08G16160 OMERI07G03720 OMERI05G04260 OMERI04G25430 OMERI01G00130 OMERI02G16920 OMERI01G15260 OMERI02G36280 OMERI03G34890 OMERI02G00120 OMERI02G18840 OMERI11G10320 OMERI11G07620 OMERI05G13220 OMERI07G20590 OMERI03G27980
OMERI08G12850 OMERI07G16120 OMERI11G04820 OMERI03G23690 OMERI03G17390 OMERI06G13610 OMERI10G11970 OMERI08G03630 OMERI03G21770 OMERI01G20650 OMERI03G35660 OMERI05G23410 OMERI07G15850 OMERI01G12280 OMERI03G08110 OMERI07G14510 OMERI11G15050 OMERI06G03760 OMERI02G31110 OMERI03G23380 NCRNA_1394 OMERI01G07760 OMERI02G34180 OMERI05G05380 OMERI02G25580
OMERI08G16980 OMERI05G23210 OMERI07G09000 OMERI03G28330 OMERI05G09870 OMERI12G12810 OMERI01G17820 OMERI11G03920 OMERI04G24550 OMERI04G15450 OMERI07G17980 OMERI06G16130 OMERI10G14750 OMERI05G02340 OMERI02G29220 OMERI06G04280 OMERI06G09720 NCRNA_458 OMERI06G03140 OMERI02G22110 OMERI06G26260 OMERI02G13710 OMERI01G23980 OMERI09G06990 OMERI02G18600
OMERI04G13350 OMERI04G24070 OMERI02G16500 OMERI01G37730 OMERI05G03020 OMERI05G13760 OMERI11G17490 OMERI03G18660 OMERI01G04010 OMERI02G13740 OMERI11G10930 OMERI03G09650 OMERI10G10920 OMERI11G13810 OMERI02G01790 OMERI07G19220 OMERI02G20810 OMERI11G07880 OMERI04G07710 OMERI05G11580 OMERI10G12350 OMERI02G16090 OMERI01G21440 OMERI06G07780 OMERI02G11110
OMERI08G02240 OMERI01G17270 OMERI07G22820 OMERI02G17610 OMERI03G21390 OMERI06G01710 OMERI05G19140 OMERI04G07960 OMERI03G17030 OMERI06G20580 OMERI12G10370 OMERI02G12160 OMERI03G32180 OMERI08G16690 OMERI01G25040 OMERI01G31540 OMERI05G21530 OMERI08G01260 OMERI04G15460 OMERI01G08510 OMERI06G20360 OMERI02G33410 OMERI02G05740 OMERI11G03730 OMERI08G17670
OMERI12G01920 OMERI03G04540 NCRNA_6696 OMERI03G19400 OMERI06G20340 OMERI08G00150 OMERI03G29620 OMERI01G21890 OMERI04G09760 OMERI01G35440 OMERI09G10290 OMERI07G06770 OMERI01G35280 OMERI10G03400 OMERI07G02260 OMERI03G37020 OMERI11G06790 OMERI07G06200 OMERI09G13750 OMERI09G13840 OMERI05G02920 OMERI04G00160 OMERI06G12740 OMERI06G23290 OMERI03G06860
OMERI03G15240 OMERI02G26200 OMERI01G12730 OMERI11G15110 OMERI05G18670 OMERI01G12500 OMERI10G08950 OMERI07G19750 OMERI01G34100 OMERI05G00290 OMERI02G28230 OMERI05G04780 OMERI01G12870 OMERI03G22320 OMERI05G14940 OMERI02G34440 OMERI08G09040 OMERI11G09550 OMERI06G20050 OMERI06G27590 OMERI01G35030 OMERI07G20620 NCRNA_423 OMERI02G33690 OMERI10G12320
OMERI02G24470 OMERI02G30470 OMERI01G06440 OMERI03G16250 OMERI02G04620 PURA OMERI01G05360 OMERI04G21410 OMERI12G03370 OMERI04G14170 OMERI09G13520 OMERI02G16200 OMERI03G22500 OMERI06G13810 NCRNA_492 OMERI08G06920 OMERI12G05830 OMERI04G04070 OMERI08G08920 OMERI02G16710 OMERI08G18250 OMERI07G09360 OMERI09G09740 OMERI09G11730 OMERI03G19470
OMERI09G11420 OMERI01G41490 OMERI05G10640 OMERI01G05410 OMERI08G12160 OMERI04G16010 NCRNA_1306 OMERI06G02990 OMERI04G07700 OMERI06G08900 OMERI05G09030 OMERI08G04940 OMERI05G02600 OMERI05G10610 OMERI02G11430 OMERI01G36880 OMERI11G00250 OMERI11G13170 OMERI12G07080 NCRNA_324 OMERI02G29380 OMERI08G17130 OMERI07G14130 OMERI09G03050 OMERI03G33910
OMERI12G02590 OMERI01G12990 OMERI06G26480 OMERI02G17210 OMERI08G00420 OMERI02G09930 OMERI04G12890 OMERI07G20360 OMERI09G06450 OMERI02G26230 OMERI03G18260 OMERI02G33890 OMERI09G13330 OMERI01G40090 OMERI01G28600 OMERI09G06800 OMERI03G35780 OMERI07G20690 OMERI06G21570 NCRNA_721 OMERI03G18710 OMERI01G04520 OMERI01G21630 OMERI06G16960 OMERI04G16250
OMERI01G33000 OMERI02G32990 OMERI07G18360 OMERI02G04590 OMERI09G13580 OMERI06G00570 OMERI09G04840 OMERI11G01140 OMERI01G16930 TRNA_265 OMERI09G01230 OMERI01G13720 OMERI02G27320 OMERI09G02070 OMERI11G04600 OMERI05G02740 OMERI05G08950 OMERI07G15510 OMERI07G17630 OMERI09G09080 OMERI02G15360 OMERI03G24670 OMERI02G01720 OMERI10G11250 OMERI04G15530
OMERI08G01920 OMERI08G16010 OMERI01G09010 OMERI01G38480 OMERI05G03360 OMERI12G12620 OMERI09G10660 OMERI12G02910 OMERI05G06610 OMERI05G19430 OMERI03G22570 OMERI12G11260 OMERI07G11980 OMERI07G16780 OMERI07G16470 OMERI10G02380 OMERI03G13140 OMERI05G18970 OMERI03G08300 OMERI07G00160 OMERI01G16230 OMERI06G23920 NCRNA_6823 OMERI05G03000 OMERI02G33800
OMERI06G24520 OMERI03G28320 OMERI10G11680 OMERI02G30600 OMERI02G30250 OMERI08G11080 OMERI10G14110 OMERI03G16260 OMERI01G02910 OMERI03G06170 OMERI05G19030 OMERI08G15700 OMERI11G11200 OMERI05G01730 OMERI02G22910 OMERI01G22280 OMERI09G02880 OMERI12G10230 OMERI01G34590 OMERI05G02430 OMERI09G06100 OMERI02G19120 OMERI07G19000 OMERI01G10040 OMERI08G02480
OMERI07G15910 OMERI11G16980 OMERI01G20100 OMERI01G28220 OMERI03G13960 OMERI06G24980 OMERI05G03930 OMERI07G00910 OMERI02G30980 OMERI03G29180 OMERI07G04150 OMERI09G03450 OMERI02G23570 OMERI06G06000 OMERI03G32930 OMERI03G26370 OMERI07G10160 OMERI08G14870 OMERI02G00590 OMERI02G12640 OMERI03G23040 OMERI03G33880 OMERI09G02850 OMERI09G11080 OMERI10G05300
